Secondary metabolism > phenolics > flavonoid biosynthesis > dihydroflavonols
Oryza sativa ssp. indica, MapMan bin assignment (PLAZA 5.0)

Identifier: 9.2.2.5
Parent bin: Secondary metabolism > phenolics > flavonoid biosynthesis
Child terms with annotated genes: Secondary metabolism > phenolics > flavonoid biosynthesis > dihydroflavonols > flavonoid 3'-hydroxylase (2); Secondary metabolism > phenolics > flavonoid biosynthesis > dihydroflavonols > flavanone 3-hydroxylase (1)

Secondary metabolism > phenolics > flavonoid biosynthesis > dihydroflavonols > flavonoid 3'-hydroxylase (2):
OsR498G1018427100.01, OsR498G1018420100.01

Secondary metabolism > phenolics > flavonoid biosynthesis > dihydroflavonols > flavanone 3-hydroxylase (1):
- OsR498G0409435200.01
